Tetrahydrofolate biosynthesis in Micromonospora rhizosphaerae

Class: Cofactor biosynthesis. Proteins placed by automatic annotation (unreviewed entries).

Sub-pathway: 2-amino-4-hydroxy-6-hydroxymethyl-7,8-dihydropteridine diphosphate from 7,8-dihydroneopterin triphosphate
Step 3 of 4: dihydroneopterin aldolase (EC 4.1.2.25). Genes: GA0070624_0506 (A0A1C6RCI8)
  7,8-dihydroneopterin = 6-hydroxymethyl-7,8-dihydropterin + glycolaldehyde [RHEA:10540]
Step 4 of 4: 2-amino-4-hydroxy-6-hydroxymethyldihydropteridine diphosphokinase (EC 2.7.6.3). Genes: GA0070624_0505 (A0A1C6RCB8)
  6-hydroxymethyl-7,8-dihydropterin + ATP = (7,8-dihydropterin-6-yl)methyl diphosphate + AMP + H(+) [RHEA:11412]

Sub-pathway: 7,8-dihydrofolate from 2-amino-4-hydroxy-6-hydroxymethyl-7,8-dihydropteridine diphosphate and 4-aminobenzoate
Step 1 of 2: dihydropteroate synthase (EC 2.5.1.15). Genes: GA0070624_0507 (A0A1C6RC63)
  (7,8-dihydropterin-6-yl)methyl diphosphate + 4-aminobenzoate = 7,8-dihydropteroate + diphosphate [RHEA:19949]

Not placed at a step:
Other members. Genes: GA0070624_1478 (A0A1C6RM15)
